Glutathione biosynthesis in Absidia glauca

Class: Sulfur metabolism. Proteins placed by automatic annotation (unreviewed entries).

Sub-pathway: glutathione from L-cysteine and L-glutamate
Step 1 of 2: glutamate--cysteine ligase (EC 6.3.2.2). Genes: ABSGL_01694.1 scaffold 2091 (A0A163LSY3), ABSGL_14011.1 scaffold 14385 (A0A168SF71)
  L-cysteine + L-glutamate + ATP = gamma-L-glutamyl-L-cysteine + ADP + phosphate + H(+) [RHEA:13285]
Step 2 of 2: glutathione synthase (EC 6.3.2.3). Genes: ABSGL_04607.1 scaffold 5475 (A0A168MR78)
  gamma-L-glutamyl-L-cysteine + glycine + ATP = glutathione + ADP + phosphate + H(+) [RHEA:13557]

Not placed at a step:
Other members. Genes: ABSGL_11885.1 scaffold 12357 (A0A163ML53), ABSGL_02788.1 scaffold 3929 (A0A168LQR4)
